Organism: Asarcornis scutulata. Proteins placed by automatic annotation (unreviewed entries).

Member: purine-nucleoside phosphorylase (EC 2.4.2.1). Genes: Pnp (ASASCU_R15735, A0A7K7LH43)
  inosine + phosphate = alpha-D-ribose 1-phosphate + hypoxanthine [RHEA:27646]
  guanosine + phosphate = alpha-D-ribose 1-phosphate + guanine [RHEA:13233]
  2'-deoxyinosine + phosphate = 2-deoxy-alpha-D-ribose 1-phosphate + hypoxanthine [RHEA:27750]
  2'-deoxyguanosine + phosphate = 2-deoxy-alpha-D-ribose 1-phosphate + guanine [RHEA:27738]

Pathway: purine nucleoside salvage (purine metabolism) in Asarcornis scutulata.
